Multi-process regulation > UPR (Unfolded Protein Response) signalling > IRE1-bZIP60 pathway > transcription factor (bZIP60)
Arabidopsis thaliana, MapMan bin assignment (PLAZA 5.0)

Identifier: 27.11.1.2
Parent bin: Multi-process regulation > UPR (Unfolded Protein Response) signalling > IRE1-bZIP60 pathway

Genes assigned to this bin (1):
- BZIP60 (basic region/leucine zipper motif 60)
